One subsystem of EMBL GEMs Mycobacterium hassiacum DSM 44199, a genome-scale metabolic model of Mycobacterium hassiacum DSM 44199: 5 reactions and 10 genes.
The model file names no subsystems; reactions are grouped by the subsystem or pathway that their identifiers have in BiGG, VMH, KEGG or MetaCyc, so a group may be only a fragment of its pathway.

reaction | equation | compartment | EC | gene rule | PMID
Glutamine synthetase | ATP + L-Glutamate + Ammonium => ADP + L-Glutamine + H+ + Phosphate | cytosol | 6.3.1.2 | WP_005628081.1 or (WP_005628300.1 and WP_005628307.1 and WP_005632513.1 and WP_081586637.1) | -
Glutamate synthase (NADPH) | 2-Oxoglutarate + L-Glutamine + H+ + NADPH => 2 L-Glutamate + NADP+ | cytosol | 1.4.1.13 | WP_018354051.1 and WP_085977485.1 | -
Glutamate Decarboxylase | L-Glutamate + H+ => 4-Aminobutanoate + CO2 | cytosol | 4.1.1.15 | WP_005625566.1 | -
Glutamate dehydrogenase  NAD | L-Glutamate + H2O + NAD+ => 2-Oxoglutarate + H+ + NADH + Ammonium | cytosol | 1.4.1.4 | WP_005628996.1 | -
Glutamate dehydrogenase (NADP) | L-Glutamate + H2O + NADP+ <=> 2-Oxoglutarate + H+ + NADPH + Ammonium | cytosol | 1.4.1.4 | WP_005629697.1 | -

Genes: WP_005628081.1, WP_005628300.1, WP_005628307.1, WP_005632513.1, WP_081586637.1, WP_005625566.1, WP_005628996.1, WP_005629697.1, WP_018354051.1, WP_085977485.1

Subsystem: Glutamate metabolism